Lipoprotein biosynthesis (signal peptide cleavage) in Mycobacteroides abscessus ATCC 19977

Class: Protein modification. Proteins placed by automatic annotation (unreviewed entries).

Other members. Genes: lspA (MAB_2700c, B1MC09)
